Path2Models BMID000000140497: Ubiquinone and other terpenoid-quinone biosynthesis
Organism: Krokinobacter sp. (strain 4H-3-7-5)
15 reactions and 19 genes.
The model assigns no subsystems; reactions are grouped by the KEGG pathway of their KEGG reaction, so a group may be only a fragment of its pathway. Arrows are two-way because the pipeline did not curate directions.

reaction | equation | compartment | EC | gene rule | PMID
MNXR32993_i: 4-(2-carboxyphenyl)-4-oxobutanoyl-CoA dehydratase (cyclizing) | H2O + 1,4-dihydroxy-2-naphthoyl-CoA(4-) <-> H(+) + 4-(2'-carboxyphenyl)-4-oxobutyryl-CoA | intracellular | 4.1.3.36 | Krodi_2159 or MetaCyc_GHAF_2201_MONOMER | -
MNXR33936_i: O-Succinylbenzoate:CoA ligase (AMP-forming) | diphosphate(3-) + AMP + 4-(2'-carboxyphenyl)-4-oxobutyryl-CoA <-> CoA + 2-succinatobenzoate + ATP | intracellular | 6.2.1.26 | Krodi_0294 | -
MNXR3070_i: chorismate hydroxymutase | chorismate(2-) <-> isochorismate(2-) | intracellular | 5.4.4.2, 5.4.99.6 | Krodi_2153 or MetaCyc_GHAF_2195_MONOMER | -
MNXR57284_i: 2-succinyl-5-enolpyruvyl-6-hydroxy-3-cyclohexene-1-carboxylate synthase | H(+) + 2-oxoglutarate + isochorismate(2-) <-> CO(2) + 2-succinyl-5-enolpyruvyl-6-hydroxy-3-cyclohexene-1-carboxylate | intracellular | 2.2.1.9 | Krodi_2154 or MetaCyc_GHAF_2196_MONOMER | -
MNXR57288_i: 2-succinyl-6-hydroxy-2,4-cyclohexadiene-1-carboxylate synthase | (1R,6R)-2-(3-carboxylatopropanoyl)-6-hydroxycyclohexa-2,4-diene-1-carboxylate + pyruvate <-> 2-succinyl-5-enolpyruvyl-6-hydroxy-3-cyclohexene-1-carboxylate | intracellular | 4.2.99.20 | MetaCyc_GHAF_2196_MONOMER | -
MNXR120_i: 4-Hydroxyphenylpyruvate:oxygen oxidoreductase (hydroxylating,decarboxylating) | CO(2) + homogentisate <-> 3-(4-hydroxyphenyl)pyruvate + dioxygen | intracellular | 1.13.11.27 | Krodi_0878 or MetaCyc_GHAF_892_MONOMER | -
MNXR32524_i: L-tyrosine:2-oxoglutarate aminotransferase | 2-oxoglutarate + L-tyrosine zwitterion <-> 3-(4-hydroxyphenyl)pyruvate + L-glutamate | intracellular | 2.6.1.1, 2.6.1.5, 2.6.1.57, 2.6.1.9 | Krodi_1786 or Krodi_1869 or Krodi_2558 | -
MNXR59899_i: all-trans-polyprenyl diphosphate:1,4-dihydroxy-2-naphthoate polyprenyltransferase | 1,4-dihydroxy-2-naphthoate + all-trans-Octaprenyl diphosphate <-> diphosphate(3-) + CO(2) + 2-Demethylmenaquinone | intracellular | 2.5.1.74 | Krodi_2140 | -
MNXR59755_i: S-adenosyl-L-methione:demethylmenaquinone methyltransferase | H(+) + S-adenosyl-L-homocysteine + Menaquinone <-> S-adenosyl-L-methionine + 2-Demethylmenaquinone | intracellular | 2.1.1.163 | Krodi_0102 or Krodi_0481 | -
MNXR60302_i: R06859 | H(+) + Phylloquinone + S-adenosyl-L-homocysteine <-> S-adenosyl-L-methionine + demethylphylloquinone | intracellular | 2.1.1.163 | Krodi_0102 or Krodi_0481 | -
MNXR60301_i: R06858 | 1,4-dihydroxy-2-naphthoate + Phytyl diphosphate <-> diphosphate(3-) + CO(2) + demethylphylloquinone | intracellular | 2.5.1.- | Krodi_2140 | -
MNXR59756_i: Polyisopentenylpyrolinate:4-hydroxybenzoate nonaprenyltransferase | H(+) + diphosphate(3-) + 4-Hydroxy-3-polyprenylbenzoate <-> 4-hydroxybenzoate + all-trans-Polyprenyl diphosphate | intracellular | 2.5.1.-, 2.5.1.39 | Krodi_1452 or Krodi_2298 | -
MNXR55621_i: all-trans-octaprenyl-diphosphate:4-hydroxybenzoate 3-octaprenyltransferase | 4-hydroxybenzoate + all-trans-Octaprenyl diphosphate <-> diphosphate(3-) + 4-hydroxy-3-octaprenylbenzoate | intracellular | 2.5.1.-, 2.5.1.39 | Krodi_1452 or Krodi_2298 or MetaCyc_GHAF_1472_MONOMER or MetaCyc_GHAF_2346_MONOMER | -
MNXR60917_i: R08774 | S-adenosyl-L-homocysteine + 2-Polyprenyl-3-methyl-6-methoxy-1,4-benzoquinone <-> S-adenosyl-L-methionine + 2-Polyprenyl-6-methoxy-1,4-benzoquinone | intracellular | 2.1.1.201 | Krodi_0102 or Krodi_0481 | -
MNXR56039_i: methyltransferase | H(+) + S-adenosyl-L-homocysteine + 2-Octaprenyl-3-methyl-6-methoxy-1,4-benzoquinone <-> S-adenosyl-L-methionine + 6-methoxy-2-octaprenyl-1,4-benzoquinone | intracellular | 2.1.1.163, 2.1.1.201 | Krodi_0102 or Krodi_0481 | -

Genes: Krodi_2159, MetaCyc_GHAF_2201_MONOMER, Krodi_0294, Krodi_2154, MetaCyc_GHAF_2196_MONOMER, Krodi_2153, MetaCyc_GHAF_2195_MONOMER, Krodi_0878, MetaCyc_GHAF_892_MONOMER, Krodi_1452, Krodi_2298, MetaCyc_GHAF_1472_MONOMER, MetaCyc_GHAF_2346_MONOMER, Krodi_0102, Krodi_0481, Krodi_2140, Krodi_1786, Krodi_1869, Krodi_2558